L-arabinan degradation in Fusarium phyllophilum

Class: Glycan metabolism. Proteins placed by automatic annotation (unreviewed entries).

Other members. Genes: FPHYL_10925 (A0A8H5IX54), FPHYL_10750 (A0A8H5IY31), FPHYL_3710 (A0A8H5NJ88)
